One subsystem of AGORA2 Pantoea agglomerans MP2, a genome-scale metabolic model of Pantoea agglomerans MP2, version 2.01: 11 reactions and 11 genes.
Reactions are grouped by the subsystem they have in other AGORA2 strains.

- 3-methyl-2-oxobutanoate + H2O + 5,10-Methylenetetrahydrofolate => 2-Dehydropantoate + 5,6,7,8-Tetrahydrofolate in the cytoplasm. 3-methyl-2-oxobutanoate hydroxymethyltransferase (EC 2.1.2.11), encoded by Pantoea_agglomerans_MP2__.RAST.CDS.890.
- 2-Dehydropantoate + H+ + NADPH <=> NADP+ + (R)-Pantoate in the cytoplasm. 2 dehydropantoate 2 reductase (EC 1.1.1.169), encoded by Pantoea_agglomerans_MP2__.RAST.CDS.3850 or Pantoea_agglomerans_MP2__.RAST.CDS.2690 or Pantoea_agglomerans_MP2__.RAST.CDS.1083.
- beta-alanine + ATP + (R)-Pantoate => AMP + H+ + (R)-Pantothenate + Diphosphate in the cytoplasm. pantothenate synthase (EC 6.3.2.1), encoded by Pantoea_agglomerans_MP2__.RAST.CDS.889.
- ATP + (R)-Pantothenate => D-4-Phosphopantothenate + ADP + H+ in the cytoplasm. Pantothenate Kinase (EC 2.7.1.33), encoded by Pantoea_agglomerans_MP2__.RAST.CDS.4194.
- D-4-Phosphopantothenate + ATP + L-cysteine => N-((R)-4-Phosphopantothenoyl)-L-cysteine + AMP + H+ + Diphosphate in the cytoplasm. Phosphopantothenate-Cysteine Ligase (EC 6.3.2.-, 6.3.2.5), encoded by Pantoea_agglomerans_MP2__.RAST.CDS.3929.
- N-((R)-4-Phosphopantothenoyl)-L-cysteine + H+ => CO2 + Pantetheine 4-phosphate in the cytoplasm. Phosphopantothenoylcysteine Decarboxylase (EC 4.1.1.36), encoded by Pantoea_agglomerans_MP2__.RAST.CDS.3929 and Pantoea_agglomerans_MP2__.RAST.CDS.3929.
- ATP + H+ + Pantetheine 4-phosphate => Dephospho-CoA + Diphosphate in the cytoplasm. Phosphopantetheine Adenylyltransferase (Ec 2.7.7.3), encoded by Pantoea_agglomerans_MP2__.RAST.CDS.3924.
- ATP + Dephospho-CoA => ADP + CoA + H+ in the cytoplasm. Dephospho Coenzyme A Kinase (EC 2.7.1.24), encoded by Pantoea_agglomerans_MP2__.RAST.CDS.849.
- D-4-Phosphopantothenate + CTP + L-cysteine => N-((R)-4-Phosphopantothenoyl)-L-cysteine + CMP + H+ + Diphosphate in the cytoplasm. (R)-4-Phosphopantothenate:L-Cysteine Ligase Ec:6.3.2.5, encoded by Pantoea_agglomerans_MP2__.RAST.CDS.3929.
- apoprotein + CoA => acyl carrier protein + H+ + adenosine 3,5-bismonophosphate(4-) in the cytoplasm. acyl-carrier protein synthase (EC 2.7.8.7), encoded by Pantoea_agglomerans_MP2__.RAST.CDS.3106.
- acyl carrier protein + H2O => apoprotein + H+ + Pantetheine 4-phosphate in the cytoplasm. [acyl-carrier-protein] phosphodiesterase (EC 3.1.4.14), encoded by Pantoea_agglomerans_MP2__.RAST.CDS.1063.

Genes: Pantoea_agglomerans_MP2__.RAST.CDS.3106, Pantoea_agglomerans_MP2__.RAST.CDS.1063, Pantoea_agglomerans_MP2__.RAST.CDS.849, Pantoea_agglomerans_MP2__.RAST.CDS.3850, Pantoea_agglomerans_MP2__.RAST.CDS.2690, Pantoea_agglomerans_MP2__.RAST.CDS.1083, Pantoea_agglomerans_MP2__.RAST.CDS.890, Pantoea_agglomerans_MP2__.RAST.CDS.889, Pantoea_agglomerans_MP2__.RAST.CDS.4194, Pantoea_agglomerans_MP2__.RAST.CDS.3929, Pantoea_agglomerans_MP2__.RAST.CDS.3924

Subsystem: CoA synthesis